L-serine biosynthesis in Paenibacillus glacialis

Class: Amino-acid biosynthesis. Proteins placed by automatic annotation (unreviewed entries).

Sub-pathway: L-serine from 3-phospho-D-glycerate
Step 1 of 3: phosphoglycerate dehydrogenase (EC 1.1.1.95); 2-oxoglutarate reductase (EC 1.1.1.399). Genes: PGLA_06160 (A0A168M5H4)
  (2R)-3-phosphoglycerate + NAD(+) = 3-phosphooxypyruvate + NADH + H(+) [RHEA:12641]
  (R)-2-hydroxyglutarate + NAD(+) = 2-oxoglutarate + NADH + H(+) [RHEA:49612]
Step 2 of 3: phosphoserine transaminase (EC 2.6.1.52). Genes: serC (PGLA_01045, A0A168NPY4)
  O-phospho-L-serine + 2-oxoglutarate = 3-phosphooxypyruvate + L-glutamate [RHEA:14329]
  4-(phosphooxy)-L-threonine + 2-oxoglutarate = (R)-3-hydroxy-2-oxo-4-phosphooxybutanoate + L-glutamate [RHEA:16573]
